Organism: Millerozyma farinosa CBS 7064. Proteins placed by automatic annotation (unreviewed entries).

Sub-pathway: succinate from succinyl-CoA (ligase route)
Step 1 of 1: succinate--CoA ligase (ADP-forming) (EC 6.2.1.5). Genes: Piso0_001551 (GNLVRS01_PISO0F08893g, G8YL38), Piso0_001551 (GNLVRS01_PISO0E07550g, G8YNG8)
  succinate + ATP + CoA = succinyl-CoA + ADP + phosphate [RHEA:17661]

Sub-pathway: fumarate from succinate (eukaryal route)
Step 1 of 1: succinate dehydrogenase (EC 1.3.5.1). Genes: Piso0_004235 (GNLVRS01_PISO0K12418g, G8Y7V2), Piso0_004289 (GNLVRS01_PISO0K13606g, G8Y804), Piso0_002930 (GNLVRS01_PISO0G01150g, G8YJV9)
  a quinone + succinate = fumarate + a quinol [RHEA:40523]

Not placed at a step:
Other members. Genes: Piso0_002724 (GNLVRS01_PISO0J18181g, G8YDC4), Piso0_002724 (GNLVRS01_PISO0I16420g, G8YFT2)

Pathway: tricarboxylic acid cycle (carbohydrate metabolism) in Millerozyma farinosa CBS 7064.
